Organism: Tsukamurella tyrosinosolvens. Proteins placed by automatic annotation (unreviewed entries).

Member: thymidylate synthase (EC 2.1.1.45). Genes: thyA (SAMN04489793_2158, A0A1H4S2M6)
  dUMP + (6R)-5,10-methylene-5,6,7,8-tetrahydrofolate = 7,8-dihydrofolate + dTMP [RHEA:12104]

Pathway: dTTP biosynthesis (pyrimidine metabolism) in Tsukamurella tyrosinosolvens.
